Organism: Pseudoduganella albidiflava DSM 17472, genome GCF_004322755.1 (Betaproteobacteria); 2 of 3 orthologous groups of one pathway present.

- LipA, Lipoate synthase (COG0320; EC 2.8.1.8): EYF70_RS29275 (WP_131148520.1, 330 aa)
- LipB, Lipoate-protein ligase B (COG0321; EC 2.3.1.181): EYF70_RS29270 (WP_131148519.1, 237 aa)
Not found in this genome: LplA (COG0095)

Pathway or system: Lipoate biosynthesis.
